Organism: Ectothiorhodospira mobilis. Proteins placed by automatic annotation (unreviewed entries).

Sub-pathway: (S)-malate from isocitrate
Step 2 of 2: malate synthase (EC 2.3.3.9). Genes: glcB (SAMN05421721_1202, A0A1I4SPR4)
  glyoxylate + acetyl-CoA + H2O = (S)-malate + CoA + H(+) [RHEA:18181]

Pathway: glyoxylate cycle (carbohydrate metabolism) in Ectothiorhodospira mobilis.
